# Cytoskeleton > microtubular network > microtubule Tubulin heterodimer formation > PLP3 CCT-interacting tubulin folding cofactor

Organism: Ostreococcus lucimarinus
Source: MapMan bin assignment (Mercator4 X4, Ensembl Plants 39)

Genes assigned to this bin (1):
- OSTLU_33850 (predicted protein)

Identifier: 20.1.2.3
Parent bin: Cytoskeleton > microtubular network > microtubule Tubulin heterodimer formation
